Murein Recycling in Colwellia aestuarii KCTC 12480
Subsystem of EMBL GEMs Colwellia aestuarii KCTC 12480, a genome-scale metabolic model of Colwellia aestuarii KCTC 12480. It holds 26 reactions and 21 genes.
The model file names no subsystems; reactions are grouped by the subsystem or pathway that their identifiers have in BiGG, VMH, KEGG or MetaCyc, so a group may be only a fragment of its pathway.

1. Murein D,D-endopeptidase (murein4px4px4p) (periplasm) (MDDEP4pp)
   H2O + Three disacharide linked murein units (tetrapeptide crosslinked tetrapeptide (A2pm->D-ala) & tetrapeptide corsslinked tetrapeptide (A2pm->D-ala)) (middle of chain) => Three disacharide linked murein units (tetrapeptide crosslinked tetrapeptide (A2pm->D-ala), one uncrosslinked tetrapaptide) (middle of chain)  (periplasm)

2. Murein lytic transglycosylase (murein4px4p4p) (periplasm) (MLTGY4pp)
   Three disacharide linked murein units (tetrapeptide crosslinked tetrapeptide (A2pm->D-ala), one uncrosslinked tetrapaptide) (middle of chain) => N-Acetyl-D-glucosamine(anhydrous)N-Acetylmuramyl-tetrapeptide + Two disacharide linked murein units, tetrapeptide corsslinked tetrapeptide (A2pm->D-ala) (middle of chain)  (periplasm)
   Genes: WP_077284477.1 or WP_077284583.1 or WP_077284752.1 or WP_077286025.1 or WP_077288072.1

3. GlcNAc-anhMurNAc tetrapeptide transport in via proton symport (periplasm) (AGM4Pt2pp)
   N-Acetyl-D-glucosamine(anhydrous)N-Acetylmuramyl-tetrapeptide [periplasm] + H+ [periplasm] => N-Acetyl-D-glucosamine(anhydrous)N-Acetylmuramyl-tetrapeptide [cytosol] + H+ [cytosol]
   Genes: WP_077285631.1

4. N-Acetyl-D-glucosamine(anhydrous)N-Acetylmuramyl-tetrapeptide amidase (AGM4PA)
   N-Acetyl-D-glucosamine(anhydrous)N-Acetylmuramyl-tetrapeptide + H2O => L-alanine-D-glutamate-meso-2,6-diaminoheptanedioate-D-alanine + N-Acetyl-D-glucosamine(anhydrous)N-Acetylmuramic acid  (cytosol)
   Genes: WP_077283746.1

5. UDP-N-acetylmuramate:L-alanyl-gamma-D-glutamyl-meso-diaminopimelate-D-alanine ligase (UM4PL)
   L-alanine-D-glutamate-meso-2,6-diaminoheptanedioate-D-alanine + ATP + UDP-N-acetylmuramate => ADP + H+ + Phosphate + UDP-N-acetylmuramoyl-L-alanyl-D-gamma-glutamyl-meso-2,6-diaminopimelate-D-alanine  (cytosol)
   Genes: WP_077284118.1

6. UDP-N-acetylmuramoyl-L-alanyl-D-gamma-glutamyl-meso-2,6-diaminopimelate-D-alanine L,D-carboxypeptidase (UM4PCP)
   H2O + UDP-N-acetylmuramoyl-L-alanyl-D-gamma-glutamyl-meso-2,6-diaminopimelate-D-alanine => D-Alanine + UDP-N-acetylmuramoyl-L-alanyl-D-gamma-glutamyl-meso-2,6-diaminopimelate  (cytosol)

7. N-Acetyl-D-glucosamine(anhydrous)N-Acetylmuramyl beta -1,4-N-acetylglucosaminidase (AGMH)
   N-Acetyl-D-glucosamine(anhydrous)N-Acetylmuramic acid + H2O => N-Acetyl-D-glucosamine + 1,6-anhydrous-N-Acetylmuramate  (cytosol)
   Genes: WP_077285181.1

8. N-acetylglucosamine kinase (ACGAMK), EC 2.7.1.59
   N-Acetyl-D-glucosamine + ATP => N-Acetyl-D-glucosamine 6-phosphate + ADP + H+  (cytosol)

9. 1,6-anhydrous-N-Acetylmuramate kinase (ANHMK)
   1,6-anhydrous-N-Acetylmuramate + ATP + H2O => N-acetylmuramate 6-phosphate + ADP + H+  (cytosol)
   Genes: WP_077284065.1

10. N-Acetyl-D-glucosamine(anhydrous)N-Acetylmuramyl-tetrapeptide beta -1,4-N-acetylglucosaminidase (AGM4PH)
   N-Acetyl-D-glucosamine(anhydrous)N-Acetylmuramyl-tetrapeptide + H2O => N-Acetyl-D-glucosamine + 1,6-anhydrous-N-Acetylmuramyl-tetrapeptide  (cytosol)
   Genes: WP_077285181.1

11. Anhydrous-N-Acetylmuramyl-tetrapeptide amidase (AM4PA)
   1,6-anhydrous-N-Acetylmuramyl-tetrapeptide + H2O => L-alanine-D-glutamate-meso-2,6-diaminoheptanedioate-D-alanine + 1,6-anhydrous-N-Acetylmuramate  (cytosol)
   Genes: WP_077283746.1

12. Murein D,D-endopeptidase (murein4px4p) (periplasm) (MDDEP1pp)
   H2O + Two disacharide linked murein units, tetrapeptide corsslinked tetrapeptide (A2pm->D-ala) (middle of chain) => Two linked disacharide tetrapeptide murein units (uncrosslinked, middle of chain)  (periplasm)

13. Murein lytic transglycosylase (murein4p4p) (periplasm) (MLTGY1pp)
   Two linked disacharide tetrapeptide murein units (uncrosslinked, middle of chain) => 2 N-Acetyl-D-glucosamine(anhydrous)N-Acetylmuramyl-tetrapeptide  (periplasm)
   Genes: WP_077284477.1 or WP_077284583.1 or WP_077284752.1 or WP_077286025.1 or WP_077288072.1

14. Murein L,D-endopeptidase (murein5px3p) (periplasm) (MLDEP2pp)
   H2O + Two disacharide linked murein units, pentapeptide corsslinked tripeptide (A2pm->A2pm) (middle of chain) => Two linked disacharide pentapeptide and tripeptide murein units (uncrosslinked, middle of chain)  (periplasm)
   Genes: WP_077283770.1 or WP_077285900.1 or WP_077285958.1 or WP_077286086.1 or WP_077287115.1 or WP_077287117.1 or WP_077287529.1

15. Murein lytic transglycosylase (murein4p3p) (periplasm) (MLTGY2pp)
   Two linked disacharide tetrapeptide and tripeptide murein units (uncrosslinked, middle of chain) => N-Acetyl-D-glucosamine(anhydrous)N-Acetylmuramyl-tripeptide + N-Acetyl-D-glucosamine(anhydrous)N-Acetylmuramyl-tetrapeptide  (periplasm)
   Genes: WP_077284477.1 or WP_077284583.1 or WP_077284752.1 or WP_077286025.1 or WP_077288072.1

16. N-Acetyl-D-glucosamine(anhydrous)N-Acetylmuramyl-tripeptide amidase (periplasm) (AGM3PApp)
   N-Acetyl-D-glucosamine(anhydrous)N-Acetylmuramyl-tripeptide + H2O => L-alanine-D-glutamate-meso-2,6-diaminoheptanedioate + N-Acetyl-D-glucosamine(anhydrous)N-Acetylmuramic acid  (periplasm)
   Genes: WP_077287330.1

17. GlcNAc-anhMurNAc transport in via proton symport (periplasm) (AGMt2pp)
   N-Acetyl-D-glucosamine(anhydrous)N-Acetylmuramic acid [periplasm] + H+ [periplasm] => N-Acetyl-D-glucosamine(anhydrous)N-Acetylmuramic acid [cytosol] + H+ [cytosol]
   Genes: WP_077285631.1

18. GlcNAc-anhMurNAc tripeptide transport in via proton symport (periplasm) (AGM3Pt2pp)
   N-Acetyl-D-glucosamine(anhydrous)N-Acetylmuramyl-tripeptide [periplasm] + H+ [periplasm] => N-Acetyl-D-glucosamine(anhydrous)N-Acetylmuramyl-tripeptide [cytosol] + H+ [cytosol]
   Genes: WP_077285631.1

19. N-Acetyl-D-glucosamine(anhydrous)N-Acetylmuramyl-tripeptide amidase (AGM3PA)
   N-Acetyl-D-glucosamine(anhydrous)N-Acetylmuramyl-tripeptide + H2O => L-alanine-D-glutamate-meso-2,6-diaminoheptanedioate + N-Acetyl-D-glucosamine(anhydrous)N-Acetylmuramic acid  (cytosol)
   Genes: WP_077283746.1

20. L-alanyl-gamma-D-glutamyl-meso-diaminopimelate hydrolase (LADGMDH)
   L-alanine-D-glutamate-meso-2,6-diaminoheptanedioate + H2O => Meso-2,6-Diaminoheptanedioate + L-alanine-D-glutamate  (cytosol)
   Genes: WP_077288303.1

21. L-alanyl-gamma-glutamate epimerase (ALAGLUE), EC 5.1.1.20
   L-alanine-D-glutamate <=> L-alanine-L-glutamate  (cytosol)
   Genes: WP_077288315.1

22. L-alanyl-gamma-L-glutamate peptidase (LALGP), EC 3.4.13.18
   L-alanine-L-glutamate + H2O => L-Alanine + L-Glutamate  (cytosol)
   Genes: WP_077284244.1

23. UDP-N-acetylmuramate:L-alanyl-gamma-D-glutamyl-meso-diaminopimelate ligase (UM3PL)
   L-alanine-D-glutamate-meso-2,6-diaminoheptanedioate + ATP + UDP-N-acetylmuramate => ADP + H+ + Phosphate + UDP-N-acetylmuramoyl-L-alanyl-D-gamma-glutamyl-meso-2,6-diaminopimelate  (cytosol)
   Genes: WP_077284118.1

24. N-Acetyl-D-glucosamine(anhydrous)N-Acetylmuramyl-tripeptide beta -1,4-N-acetylglucosaminidase (AGM3PH)
   N-Acetyl-D-glucosamine(anhydrous)N-Acetylmuramyl-tripeptide + H2O => N-Acetyl-D-glucosamine + 1,6-anhydrous-N-Acetylmuramyl-tripeptide  (cytosol)
   Genes: WP_077285181.1

25. Anhydrous-N-Acetylmuramyl-tripeptide amidase (AM3PA)
   1,6-anhydrous-N-Acetylmuramyl-tripeptide + H2O => L-alanine-D-glutamate-meso-2,6-diaminoheptanedioate + 1,6-anhydrous-N-Acetylmuramate  (cytosol)
   Genes: WP_077283746.1

26. Murein lytic transglycosylase (murein3p3p) (periplasm) (MLTGY3pp)
   Two linked disacharide tripeptide murein units (uncrosslinked, middle of chain) => 2 N-Acetyl-D-glucosamine(anhydrous)N-Acetylmuramyl-tripeptide  (periplasm)
   Genes: WP_077284477.1 or WP_077284583.1 or WP_077284752.1 or WP_077286025.1 or WP_077288072.1